Pyridoxal 5'-phosphate salvage in Christiangramia salexigens

Class: Cofactor metabolism. Proteins placed by automatic annotation (unreviewed entries).

Sub-pathway: pyridoxal 5'-phosphate from pyridoxine 5'-phosphate
Step 1 of 1: pyridoxal 5'-phosphate synthase (EC 1.4.3.5). Genes: pdxH (LPB144_02860, A0A1L3J2Q7)
  pyridoxine 5'-phosphate + O2 = pyridoxal 5'-phosphate + H2O2 [RHEA:15149]
  pyridoxamine 5'-phosphate + O2 + H2O = pyridoxal 5'-phosphate + H2O2 + NH4(+) [RHEA:15817]
